MapMan bin: Cell cycle organisation > cell cycle control > cyclin-dependent regulation > cyclin activities
Species: Oryza sativa Kitaake
Database: MapMan bin assignment (PLAZA 5.0)
Identifier: 13.1.1.1
Parent bin: Cell cycle organisation > cell cycle control > cyclin-dependent regulation
Child terms with annotated genes: Cell cycle organisation > cell cycle control > cyclin-dependent regulation > cyclin activities > cyclin (CYCA) (8); Cell cycle organisation > cell cycle control > cyclin-dependent regulation > cyclin activities > cyclin (CYL1) (1); Cell cycle organisation > cell cycle control > cyclin-dependent regulation > cyclin activities > cyclin (SDS) (1); Cell cycle organisation > cell cycle control > cyclin-dependent regulation > cyclin activities > cyclin (CYCB) (5); Cell cycle organisation > cell cycle control > cyclin-dependent regulation > cyclin activities > cyclin (CYCC) (1); Cell cycle organisation > cell cycle control > cyclin-dependent regulation > cyclin activities > cyclin (CYCD) (14); Cell cycle organisation > cell cycle control > cyclin-dependent regulation > cyclin activities > cyclin (CYCH) (1); Cell cycle organisation > cell cycle control > cyclin-dependent regulation > cyclin activities > cyclin (CYCJ) (1); Cell cycle organisation > cell cycle control > cyclin-dependent regulation > cyclin activities > cyclin (CYCP) (7); Cell cycle organisation > cell cycle control > cyclin-dependent regulation > cyclin activities > cyclin (CYCL) (1); Cell cycle organisation > cell cycle control > cyclin-dependent regulation > cyclin activities > cyclin (CYCT) (4)

Cell cycle organisation > cell cycle control > cyclin-dependent regulation > cyclin activities > cyclin (CYCA) (8):
- OsKitaake03g252800
- OsKitaake01g093900
- OsKitaake05g082800
- OsKitaake12g137900
- OsKitaake12g102801
- OsKitaake12g190300
- OsKitaake01g094100
- OsKitaake12g102600

Cell cycle organisation > cell cycle control > cyclin-dependent regulation > cyclin activities > cyclin (CYL1) (1):
OsKitaake03g009400

Cell cycle organisation > cell cycle control > cyclin-dependent regulation > cyclin activities > cyclin (SDS) (1):
OsKitaake03g095500

Cell cycle organisation > cell cycle control > cyclin-dependent regulation > cyclin activities > cyclin (CYCB) (5):
OsKitaake01g128200, OsKitaake01g369200, OsKitaake04g226400, OsKitaake05g196700, OsKitaake06g290100

Cell cycle organisation > cell cycle control > cyclin-dependent regulation > cyclin activities > cyclin (CYCC) (1):
- OsKitaake09g155700

Cell cycle organisation > cell cycle control > cyclin-dependent regulation > cyclin activities > cyclin (CYCD) (14):
OsKitaake03g257400, OsKitaake03g203900, OsKitaake12g194300, OsKitaake07g186100, OsKitaake07g233300, OsKitaake09g083200, OsKitaake09g006000, OsKitaake06g081000, OsKitaake08g187700, OsKitaake03g079700, OsKitaake09g130900, OsKitaake06g093400, OsKitaake08g155000, OsKitaake11g244000

Cell cycle organisation > cell cycle control > cyclin-dependent regulation > cyclin activities > cyclin (CYCH) (1):
- OsKitaake03g330900

Cell cycle organisation > cell cycle control > cyclin-dependent regulation > cyclin activities > cyclin (CYCJ) (1):
- OsKitaake03g103600

Cell cycle organisation > cell cycle control > cyclin-dependent regulation > cyclin activities > cyclin (CYCP) (7):
- OsKitaake02g269500
- OsKitaake04g217900
- OsKitaake04g272400
- OsKitaake10g194000
- OsKitaake04g213000
- OsKitaake05g152700
- OsKitaake02g020800

Cell cycle organisation > cell cycle control > cyclin-dependent regulation > cyclin activities > cyclin (CYCL) (1):
OsKitaake01g173200

Cell cycle organisation > cell cycle control > cyclin-dependent regulation > cyclin activities > cyclin (CYCT) (4):
OsKitaake02g027600, OsKitaake02g152100, OsKitaake11g038400, OsKitaake12g130400
